EMBL GEMs Flavobacterium fontis DSM 25660: Transport, Outer Membrane Porin
Organism: Flavobacterium fontis DSM 25660
65 reactions and 3 genes.
The model file names no subsystems; reactions are grouped by the subsystem or pathway that their identifiers have in BiGG, VMH, KEGG or MetaCyc, so a group may be only a fragment of its pathway.

- Acetate [extracellular space] <-> Acetate [periplasm]. Acetate transport via diffusion (extracellular to periplasm), encoded by WP_073361834.1 or WP_073365224.1.
- D-Alanyl-D-alanine [extracellular space] <-> D-Alanyl-D-alanine [periplasm]. D-alanyl-D-alanine (DalaDala) transport via diffusion (extracellular to periplasm), no gene assigned.
- N-Acetyl-D-glucosamine(anhydrous)N-Acetylmuramic acid [extracellular space] <-> N-Acetyl-D-glucosamine(anhydrous)N-Acetylmuramic acid [periplasm]. GlcNAc-anhMurNAc transport via diffusion (extracellular to periplasm), no gene assigned.
- L-Asparagine [extracellular space] <-> L-Asparagine [periplasm]. L-asparagine transport via diffusion (extracellular to periplasm), no gene assigned.
- Arsenite [extracellular space] <-> Arsenite [periplasm]. Arsenite transport via diffusion (extracellular to periplasm), no gene assigned.
- L-Aspartate [extracellular space] <-> L-Aspartate [periplasm]. L-aspartate transport via diffusion (extracellular to periplasm), no gene assigned.
- Butyrate (n-C4:0) [extracellular space] <-> Butyrate (n-C4:0) [periplasm]. Butyrate transport via diffusion (extracellular to periplasm), encoded by WP_073361834.1 or WP_073365224.1.
- Calcium [extracellular space] <-> Calcium [periplasm]. Calcium (Ca+2) transport via diffusion (extracellular to periplasm) (EC 3.6.3.8), encoded by WP_073361834.1 or WP_073365224.1.
- Cadmium [extracellular space] <-> Cadmium [periplasm]. Cadmium (Cd+2) transport via diffusion (extracellular to periplasm), encoded by WP_073361834.1 or WP_073365224.1.
- Chloride [extracellular space] <-> Chloride [periplasm]. Chloride (Cl-1) transport via diffusion (extracellular to periplasm), encoded by WP_073361834.1 or WP_073365224.1.
- CO2 [extracellular space] <-> CO2 [periplasm]. CO2 transport via diffusion (extracellular to periplasm), encoded by WP_073361834.1 or WP_073365224.1.
- Co2+ [extracellular space] <-> Co2+ [periplasm]. Cobalt (Co+2) transport via diffusion (extracellular to periplasm), encoded by WP_073361834.1 or WP_073365224.1.
- Cu2+ [extracellular space] <-> Cu2+ [periplasm]. Copper (Cu+2) transport via diffusion (extracellular to periplasm), encoded by WP_073361834.1 or WP_073365224.1.
- Cu+ [extracellular space] <-> Cu+ [periplasm]. Copper (Cu+1) transport via diffusion (extracellular to periplasm), encoded by WP_073361834.1 or WP_073365224.1.
- Cytidine [extracellular space] <-> Cytidine [periplasm]. Cytidine transport via diffusion (extracellular to periplasm), no gene assigned.
- D-Alanine [extracellular space] <-> D-Alanine [periplasm]. D-Alanine transport via diffusion (extracellular to periplasm), no gene assigned.
- D Arabinose [extracellular space] <-> D Arabinose [periplasm]. D-arabinose transport via diffusion (extracellular to periplasm), no gene assigned.
- Deoxyguanosine [extracellular space] <-> Deoxyguanosine [periplasm]. Deoxyguanosine transport via diffusion (extracellular to periplasm), no gene assigned.
- Deoxyinosine [extracellular space] <-> Deoxyinosine [periplasm]. Deoxyinosine transport via diffusion (extracellular to periplasm), no gene assigned.
- Ethanol [extracellular space] <-> Ethanol [periplasm]. Ethanol transport via diffusion (extracellular to periplasm), encoded by WP_073361834.1 or WP_073365224.1.
- Fe2+ [extracellular space] <-> Fe2+ [periplasm]. Iron (II) transport via diffusion (extracellular to periplasm), encoded by WP_073361834.1 or WP_073365224.1.
- Fe3+ [extracellular space] <-> Fe3+ [periplasm]. Iron (III) transport via diffusion (extracellular to periplasm), encoded by WP_073361834.1 or WP_073365224.1.
- Formate [extracellular space] <-> Formate [periplasm]. Formate transport via diffusion (extracellular to periplasm), encoded by WP_073361834.1 or WP_073365224.1.
- Fumarate [extracellular space] <-> Fumarate [periplasm]. Fumarate transport via diffusion (extracellular to periplasm), no gene assigned.
- Sn-Glycero-3-phosphoethanolamine [extracellular space] <-> Sn-Glycero-3-phosphoethanolamine [periplasm]. Glycero-3-phosphoethanolamine transport via diffusion (extracellular to periplasm), no gene assigned.
- D-Galactose [extracellular space] <-> D-Galactose [periplasm]. D-galactose transport via diffusion (extracellular to periplasm), no gene assigned.
- D-Gluconate [extracellular space] <-> D-Gluconate [periplasm]. D-gluconate transport via diffusion (extracellular to periplasm), no gene assigned.
- D-Glucuronate [extracellular space] <-> D-Glucuronate [periplasm]. D-glucuronat transport via diffusion (extracellular to periplasm), encoded by WP_073361834.1 or WP_073365224.1.
- L-Glutamine [extracellular space] <-> L-Glutamine [periplasm]. L-glutamine transport via diffusion (extracellular to periplasm), no gene assigned.
- Glycerol [extracellular space] <-> Glycerol [periplasm]. Glycerol transport via diffusion (extracellular to periplasm), encoded by WP_073361834.1 or WP_073365224.1.
- Guanosine [extracellular space] <-> Guanosine [periplasm]. Guanosine transport via diffusion (extracellular to periplasm), no gene assigned.
- H2O [extracellular space] <-> H2O [periplasm]. H2O transport via diffusion (extracellular to periplasm), encoded by WP_073361683.1 or WP_073361834.1 or WP_073365224.1 (can also be spontaneous).
- H2 [extracellular space] <-> H2 [periplasm]. Hydrogen transport via diffusion (extracellular to periplasm), encoded by WP_073361834.1 or WP_073365224.1.
- H+ [extracellular space] <-> H+ [periplasm]. Proton transport via diffusion (extracellular to periplasm), encoded by WP_073361834.1 or WP_073365224.1.
- Hexanoate (n-C6:0) [extracellular space] <-> Hexanoate (n-C6:0) [periplasm]. Hexanoate transport via diffusion (extracellular to periplasm), no gene assigned.
- Hypoxanthine [extracellular space] <-> Hypoxanthine [periplasm]. Hypoxanthine transport via diffusion (extracellular to periplasm), encoded by WP_073361834.1 or WP_073365224.1.
- L-Isoleucine [extracellular space] <-> L-Isoleucine [periplasm]. L-isoleucine transport via diffusion (extracellular to periplasm), encoded by WP_073361834.1 or WP_073365224.1.
- Myo-Inositol [extracellular space] <-> Myo-Inositol [periplasm]. Inositol transport via diffusion (extracellular to periplasm), no gene assigned.
- Potassium [extracellular space] <-> Potassium [periplasm]. Potassium transport via diffusion (extracellular to periplasm), encoded by WP_073361834.1 or WP_073365224.1.
- L-alanine-D-glutamate [extracellular space] <-> L-alanine-D-glutamate [periplasm]. L-alanyl-D-glutamate transport via diffusion (extracellular to periplasm), no gene assigned.
- Lactose [extracellular space] <-> Lactose [periplasm]. Lactose transport via diffusion (extracellular to periplasm), no gene assigned.
- L-Leucine [extracellular space] <-> L-Leucine [periplasm]. L-leucine transport via diffusion (extracellular to periplasm), encoded by WP_073361834.1 or WP_073365224.1.
- L-Malate [extracellular space] <-> L-Malate [periplasm]. Malate transport via diffusion (extracellular to periplasm), no gene assigned.
- Methanol [extracellular space] <-> Methanol [periplasm]. Methanol transport via diffusion (extracellular to periplasm), encoded by WP_073361834.1 or WP_073365224.1.
- Magnesium [extracellular space] <-> Magnesium [periplasm]. Magnesium (Mg+2) transport via diffusion (extracellular to periplasm), encoded by WP_073361834.1 or WP_073365224.1.
- Mn2+ [extracellular space] <-> Mn2+ [periplasm]. Manganese (Mn+2) transport via diffusion (extracellular to periplasm), encoded by WP_073361834.1 or WP_073365224.1.
- Sodium [extracellular space] <-> Sodium [periplasm]. Sodium transport via diffusion (extracellular to periplasm), encoded by WP_073361834.1 or WP_073365224.1.
- Ammonium [extracellular space] <-> Ammonium [periplasm]. Ammonia transport via diffusion (extracellular to periplasm), encoded by WP_073361834.1 or WP_073365224.1 (can also be spontaneous).
- Nickel [extracellular space] <-> Nickel [periplasm]. Nickel transport via diffusion (extracellular to periplasm), encoded by WP_073361834.1 or WP_073365224.1.
- Nitrite [extracellular space] <-> Nitrite [periplasm]. Nitrite transport via diffusion (extracellular to periplasm), encoded by WP_073361834.1 or WP_073365224.1.
- Nitrate [extracellular space] <-> Nitrate [periplasm]. Nitrate transport via diffusion (extracellular to periplasm), encoded by WP_073361834.1 or WP_073365224.1.
- Oxaloacetate [extracellular space] <-> Oxaloacetate [periplasm]. Oxaloacetate transport via diffusion extracellular to periplasm (EC 5.3.2.2), no gene assigned.
- Orotate [extracellular space] <-> Orotate [periplasm]. Orotate transport via diffusion (extracellular to periplasm), no gene assigned.
- Phosphate [extracellular space] <-> Phosphate [periplasm]. Phosphate transport via diffusion (extracellular to periplasm), encoded by WP_073361834.1 or WP_073365224.1.
- Propionate (n-C3:0) [extracellular space] <-> Propionate (n-C3:0) [periplasm]. Propionate transport via diffusion, encoded by WP_073361834.1 or WP_073365224.1.
- L-Proline [extracellular space] <-> L-Proline [periplasm]. L-proline transport via diffusion (extracellular to periplasm), no gene assigned.
- Pyruvate [extracellular space] <-> Pyruvate [periplasm]. Pyruvate transport via diffusion (extracellular to periplasm), encoded by WP_073361834.1 or WP_073365224.1.
- Shikimate [extracellular space] <-> Shikimate [periplasm]. Shikimate transport via diffusion (extracellular to periplasm), no gene assigned.
- Sulfate [extracellular space] <-> Sulfate [periplasm]. Sulfate transport via diffusion (extracellular to periplasm), encoded by WP_073361834.1 or WP_073365224.1.
- Succinate [extracellular space] <-> Succinate [periplasm]. Succinate transport via diffusion (extracellular to periplasm), no gene assigned.
- D-tartrate [extracellular space] <-> D-tartrate [periplasm]. D-tartrate transport via diffusion (extracellular to periplasm), no gene assigned.
- Thymidine [extracellular space] <-> Thymidine [periplasm]. Thymidine transport via diffusion (extracellular to periplasm), no gene assigned.
- L-Valine [extracellular space] <-> L-Valine [periplasm]. L-valine transport via diffusion (extracellular to periplasm), encoded by WP_073361834.1 or WP_073365224.1.
- Xanthosine [extracellular space] <-> Xanthosine [periplasm]. Xanthosine transport via diffusion (extracellular to periplasm), no gene assigned.
- Zinc [extracellular space] <-> Zinc [periplasm]. Zinc (Zn+2) transport via diffusion (extracellular to periplasm), encoded by WP_073361834.1 or WP_073365224.1.

Genes: WP_073361834.1, WP_073365224.1, WP_073361683.1